One subsystem of EMBL GEMs Massilia yuzhufengensis CGMCC 1 12041, a genome-scale metabolic model of Massilia yuzhufengensis CGMCC 1 12041: 3 reactions and 6 genes.
The model file names no subsystems; reactions are grouped by the subsystem or pathway that their identifiers have in BiGG, VMH, KEGG or MetaCyc, so a group may be only a fragment of its pathway.

reaction | equation | compartment | EC | gene rule | PMID
Glycerol-3-phosphate dehydrogenase (FAD) | FAD + Glycerol 3-phosphate -> Dihydroxyacetone phosphate + FADH2 | cytosol | 1.1.99.5 | WP_091871831.1 or WP_091875495.1 | -
Inositol 2-dehydrogenase | Myo-Inositol + NAD+ -> H+ + NADH + 2-Inosose | cytosol | 1.1.1.18 | WP_091870594.1 or WP_091874426.1 | -
3-oxoacid CoA-transferase (Succinyl-CoA: acetoacetate) | Acetoacetate + Succinyl-CoA -> Acetoacetyl-CoA + Succinate | cytosol | 2.8.3.5 | WP_091873429.1 or WP_091873432.1 or (WP_091873429.1 and WP_091873432.1) | -

Genes: WP_091871831.1, WP_091875495.1, WP_091870594.1, WP_091874426.1, WP_091873429.1, WP_091873432.1

Subsystem: Central Metabolism